UDP-alpha-D-xylose biosynthesis in Bucorvus abyssinicus

Class: Nucleotide-sugar biosynthesis. Proteins placed by automatic annotation (unreviewed entries).

Sub-pathway: UDP-alpha-D-xylose from UDP-alpha-D-glucuronate
Step 1 of 1: UDP-glucuronate decarboxylase (EC 4.1.1.35). Genes: Uxs1 (BUCABY_R11481, A0A7K4YAG1)
  UDP-alpha-D-glucuronate + H(+) = UDP-alpha-D-xylose + CO2 [RHEA:23916]
